Pathway: Fructose and mannose metabolism - Cydia strobilella (spruce-seed moth)
KEGG pathway cstb00051
Organism: Cydia strobilella (spruce-seed moth) (Eukaryotes > Animals > Insects > Lepidoptera)
Derived from the reference map by orthology, which does not show that the pathway is active here.
Class: Metabolism > Carbohydrate metabolism

GDP-Man biosynthesis, Man => GDP-Man (module M01015, complete in this genome)
Step 1: D-Mannose => D-Mannose 6-phosphate. ATP + D-Mannose <=> ADP + D-Mannose 6-phosphate (R01326, EC 2.7.1.1). Catalysed by hexokinase: Hex-A (134744611), 134751371.
Step 2: D-Mannose 6-phosphate <=> D-Mannose 1-phosphate (R01818, EC 5.4.2.8). Catalysed by phosphomannomutase: Pmm2 (134744012).
Step 3: D-Mannose 1-phosphate => GDP-mannose. GTP + D-Mannose 1-phosphate <=> Diphosphate + GDP-mannose (R00885, EC 2.7.7.13). Catalysed by mannose-1-phosphate guanylyltransferase: Gmppa (134750942), Gmppb (134755817).

GDP-L-Fuc biosynthesis, GDP-Man => GDP-L-Fuc (module M01016, complete in this genome)
Step 1: GDP-mannose => GDP-4-dehydro-6-deoxy-D-mannose. GDP-mannose <=> GDP-4-dehydro-6-deoxy-D-mannose + H2O (R00888, EC 4.2.1.47). Catalysed by GDPmannose 4,6-dehydratase: Gmd (134747638).
Step 2: GDP-4-dehydro-6-deoxy-D-mannose => GDP-L-fucose. GDP-L-fucose + NADP+ <=> GDP-4-dehydro-6-deoxy-D-mannose + NADPH + H+ (R05692, EC 1.1.1.271). Catalysed by GDP-L-fucose synthase: Gmer (134753188).

Further reactions
D-Fructose 6-phosphate <=> D-Mannose 6-phosphate. D-Mannose 6-phosphate <=> D-Fructose 6-phosphate (R00772, EC 5.3.1.8). Catalysed by mannose-6-phosphate isomerase: Mpi (134751087).
D-Fructose => D-Fructose 6-phosphate. ATP + D-Fructose <=> ADP + D-Fructose 6-phosphate (R00760, EC 2.7.1.1). Catalysed by hexokinase: Hex-A, 134751371.
D-Fructose 6-phosphate => D-Fructose 1,6-bisphosphate. ATP + D-Fructose 6-phosphate <=> ADP + D-Fructose 1,6-bisphosphate (R00756, EC 2.7.1.11). Catalysed by 6-phosphofructokinase 1: Pfk (134755841).
D-Fructose 1,6-bisphosphate => D-Fructose 6-phosphate. D-Fructose 1,6-bisphosphate + H2O <=> D-Fructose 6-phosphate + Orthophosphate (R00762, EC 3.1.3.11). Catalysed by fructose-1,6-bisphosphatase I: fbp (134748914).
D-Fructose 1,6-bisphosphate <=> D-Glyceraldehyde 3-phosphate. D-Fructose 1,6-bisphosphate <=> Glycerone phosphate + D-Glyceraldehyde 3-phosphate (R01068, EC 4.1.2.13). Catalysed by fructose-bisphosphate aldolase, class I: 134749873, Ald1 (134750161).
D-Glyceraldehyde 3-phosphate <=> Glycerone phosphate (R01015, EC 5.3.1.1). Catalysed by triosephosphate isomerase (TIM): Tpi (134754416).
beta-D-Fructose 2,6-bisphosphate => D-Fructose 6-phosphate. beta-D-Fructose 2,6-bisphosphate + H2O <=> D-Fructose 6-phosphate + Orthophosphate (R00763, EC 3.1.3.46). Catalysed by 6-phosphofructo-2-kinase / fructose-2,6-biphosphatase 3: 134746788; 6-phosphofructo-2-kinase / fructose-2,6-biphosphatase 2: Pfrx (134746301).
D-Fructose 1-phosphate <=> Glycerone phosphate + D-Glyceraldehyde (R02568, EC 4.1.2.13). Catalysed by fructose-bisphosphate aldolase, class I: 134749873, Ald1.
beta-D-Fructose 2,6-bisphosphate => beta-D-Fructose 6-phosphate. beta-D-Fructose 2,6-bisphosphate + H2O <=> beta-D-Fructose 6-phosphate + Orthophosphate (R02731, EC 3.1.3.46). Catalysed by 6-phosphofructo-2-kinase / fructose-2,6-biphosphatase 3: 134746788.
D-Sorbitol <=> D-Fructose. D-Sorbitol + NAD+ <=> D-Fructose + NADH + H+ (R00875, EC 1.1.1.14). Catalysed by L-iditol 2-dehydrogenase: 134748750, 134748885, 134749103.
D-Sorbitol <=> alpha-D-Glucose. D-Sorbitol + NADP+ <=> alpha-D-Glucose + NADPH + H+ (R01787, EC 1.1.1.21). Catalysed by aldehyde reductase: 134752012, 134752014.
alpha-D-Glucose <=> D-Fructose (R00878, EC 5.3.1.5). Catalysed by xylose isomerase: 134745661.
L-Fuconate => 2-Dehydro-3-deoxy-L-fuconate. L-Fuconate <=> 2-Dehydro-3-deoxy-L-fuconate + H2O (R03688, EC 4.2.1.68). Catalysed by L-fuconate dehydratase: 134755768.

Modules complete in this genome
GDP-L-Fuc biosynthesis, GDP-Man => GDP-L-Fuc (M01016)
GDP-Man biosynthesis, Man => GDP-Man (M01015)
GDP-Man biosynthesis, Fru-6P => GDP-Man (M01000)
